# Other types of O-glycan biosynthesis - Esox lucius (northern pike)
KEGG pathway els00514
Organism: Esox lucius (northern pike) (Eukaryotes > Animals > Fishes > other Teleostei)
Projected from a reference pathway through KEGG orthologs, so not all of it need apply to this organism.
Class: Metabolism > Glycan biosynthesis and metabolism

[Reactions]
* UDP-alpha-D-galactose + Procollagen 5-hydroxy-L-lysine <=> UDP + 5-(D-Galactosyloxy)-L-lysine-procollagen (R03380, EC 2.4.1.50). Catalysed by collagen beta-1,O-galactosyltransferase: colgalt2b (105011617), cercam (105014775), colgalt1a (105023390), colgalt2a (105030386); lysyl hydroxylase/galactosyltransferase/glucosyltransferase: plod3 (105008588).
* UDP-glucose + 5-(D-Galactosyloxy)-L-lysine-procollagen <=> UDP + 1,2-D-Glucosyl-5-D-(galactosyloxy)-L-lysine-procollagen (R04491, EC 2.4.1.66). Catalysed by lysyl hydroxylase/galactosyltransferase/glucosyltransferase: plod3.
* UDP-N-acetyl-D-galactosamine + [Protein]-L-serine <=> UDP + Tn antigen (R05907, EC 2.4.1.41). Catalysed by polypeptide N-acetylgalactosaminyltransferase: galnt18a (105007486), galnt6 (105013517), galnt4 (105014271), galnt9 (105014377), 105014909, galnt16 (105015901), galnt18b (105016932), galnt14 (105017748), 105018110, galnt8 (105018236), galnt1 (105018900), galnt11 (105019547), 105020247, galnt7 (105020916), galntl6 (105020917), galnt2 (105021208), galnt13 (105022422), galnt5 (105022427), galnt3 (105022457), galnt12 (105022809), galnt15 (105023634), 105026315, galnt17 (105028856), 105030166, 105030989.
* UDP-D-galactose + Tn antigen <=> UDP + Thomsen-Friedenreich antigen (R05908, EC 2.4.1.122). Catalysed by glycoprotein-N-acetylgalactosamine 3-beta-galactosyltransferase: 105008800, 105009699, 105012981, c1galt1la (105013541), c1galt1lb (105017220); C1GALT1-specific chaperone 1: c1galt1c1 (105025618).
* Dolichyl phosphate D-mannose + [Protein]-L-serine <=> Dolichyl phosphate + G13027 (R07620, EC 2.4.1.109). Catalysed by dolichyl-phosphate-mannose-protein mannosyltransferase: pomt1 (105014665), pomt2 (105015693).
* UDP-D-xylose + G13051 <=> UDP + G03532 (R09290, EC 2.4.2.42). Catalysed by UDP-D-xylose:beta-D-glucoside alpha-1,3-D-xylosyltransferase: 105018285, 105024868, gxylt2 (105029419).
* GDP-L-fucose + [Protein]-L-serine <=> GDP + G13052 (R09295, EC 2.4.1.221). Catalysed by peptide-O-fucosyltransferase: pofut1 (105023776), pofut2 (105029224).
* UDP-N-acetyl-D-glucosamine + G13052 <=> UDP + G13053 (R09296, EC 2.4.1.222). Catalysed by fringe: 105005737, lfng (105013213), mfng (109614596), rfng (109614605).
* CMP-N-acetylneuraminate + G13054 <=> CMP + G05914 (R09297, EC 2.4.3.6). Catalysed by N-acetyllactosaminide alpha-2,3-sialyltransferase (sialyltransferase 6): 105011888, 105011892, st3gal3b (105024121).
* CMP-N-acetylneuraminate + G13054 <=> CMP + G10982 (R09298, EC 2.4.3.1). Catalysed by beta-galactoside alpha-2,6-sialyltransferase (sialyltransferase 1): st6gal1 (105009022); beta-galactoside alpha-2,6-sialyltransferase (sialyltransferase 2): st6gal2a (105016575), 105022087.
* UDP-D-galactose + G13053 <=> UDP + G13054 (R09299, EC 2.4.1.-). Catalysed by beta-1,4-galactosyltransferase 1: b4galt1l (105007535), 105008881, 105009278, 105021088, 105022911, 105022912, 106024204; beta-1,4-galactosyltransferase 2: b4galt2 (105022694); beta-1,4-galactosyltransferase 3: b4galt3 (105006928), si:dkey-199f5.8 (105031107).
* UDP-N-acetyl-D-glucosamine + [Protein]-L-serine <=> UDP + G12573 (R09304, EC 2.4.1.255). Catalysed by protein O-GlcNAc transferase: ogt.1 (105025795); EGF domain-specific O-GlcNAc transferase: eogt (105017304).
* UDP-D-glucose + [Protein]-L-serine <=> UDP + G13051 (R09315, EC 2.4.1.376). Catalysed by EGF-domain serine glucosyl/xylosyltransferase: poglut1 (105019877).
* UDP-D-glucose + G13052 <=> UDP + G10981 (R09316, EC 2.4.1.-). Catalysed by UDP-glucose:O-linked fucose beta-1,3-glucosyltransferase: b3glcta (105028821).
* UDP-D-xylose + G03532 <=> UDP + G10913 (R12637, EC 2.4.2.62). Catalysed by xylosyl alpha-1,3-xylosyltransferase: xxylt1 (105011423).

[Other genes on the map]
* pofut3 (105021729): alpha-(1,3)-fucosyltransferase 10 isoform X1 [K09669; EC 2.4.1.221]
* pofut4 (105025732): alpha-(1,3)-fucosyltransferase 11 [K11257; EC 2.4.1.221]
